Organism: Homo sapiens
Evidence: text mining, prediction, high-throughput screens or automatic expansion of pathway diagrams; not curated as such by hand

Text-mined or predicted regulation:
CDK1 (Cyclin-dependent kinase 1) acts on [this gene product] [NetworKIN; PMID 17570479]
MAPK14 (Mitogen-activated protein kinase 14) acts on [this gene product] [NetworKIN; PMID 17570479]
RELA (Transcription factor p65) induces transcription of [this gene product] [ExTRI; PMID 9393872]
Transcription factors without a cited paper, each regulates transcription of [this gene product]: CTCF, EGR1, ESR1, FOXA1, GATA3, HNF4A, STAT1 [PAZAR, DoRothEA confidence D]; MBD2 [ReMap, DoRothEA confidence D]; TFAP2C [ARACNe-GTEx, PAZAR, DoRothEA confidence D]
Transcription factors without a cited paper, each induces transcription of [this gene product]: SP1 [TFactS, TRRD, DoRothEA confidence D]
Phosphorylation at Ser2025 by CDK1 [KEA; PMID 17570479]; MAPK14 [KEA; PMID 17570479]

Target: EVPL
Identifier: Q92817
Protein name: Envoplakin